Organism: Homo sapiens

Predicted complexes listed under this subunit:
1. TCHH, [this subunit] [hu.MAP3]
2. TCHH, [this subunit], ANKH [hu.MAP3]
3. HEXIM1, [this subunit], HEXIM2 [hu.MAP]
4. TCHH, [this subunit], TBC1D14 [hu.MAP3]
5. HEXIM1, [this subunit], OSBPL1A [hu.MAP]
6. HEXIM1, [this subunit], HEXIM2, OSBPL1A [hu.MAP]
7. VILL, TCHH, [this subunit], ANKH, TBC1D14 [hu.MAP3]
8. TCHH, HS1BP3, DNAAF9, [this subunit], ANKH [hu.MAP3]

Subunit: NSMAF